Selenocysteinyl-tRNA(Sec) biosynthesis in Psilopogon haemacephalus

Class: Aminoacyl-tRNA biosynthesis. Proteins placed by automatic annotation (unreviewed entries).

Sub-pathway: selenocysteinyl-tRNA(Sec) from L-seryl-tRNA(Sec) (archaeal/eukaryal route)
Step 2 of 2: O-phospho-L-seryl-tRNA(Sec):L-selenocysteinyl-tRNA synthase (EC 2.9.1.2). Genes: Sepsecs (PSIHAE_R07936, A0A7K9C2U5)
  O-phospho-L-seryl-tRNA(Sec) + selenophosphate + H2O = L-selenocysteinyl-tRNA(Sec) + 2 phosphate [RHEA:25041]
